Citrate cycle (TCA cycle) - Paraburkholderia caribensis
KEGG pathway bcai00020
Organism: Paraburkholderia caribensis (Prokaryotes > Bacteria > Betaproteobacteria > Paraburkholderia)
Genes are placed on KEGG's reference pathway by orthology. The organism may not use every step.
Class: Metabolism > Carbohydrate metabolism

The citrate cycle (TCA cycle, Krebs cycle) is an important aerobic pathway for the final steps of the oxidation of carbohydrates and fatty acids. The cycle starts with acetyl-CoA, the activated form of acetate, derived from glycolysis and pyruvate oxidation for carbohydrates and from beta oxidation of fatty acids. The two-carbon acetyl group in acetyl-CoA is transferred to the four-carbon compound of oxaloacetate to form the six-carbon compound of citrate. In a series of reactions two carbons in citrate are oxidized to CO2 and the reaction pathway supplies NADH for use in the oxidative phosphorylation and other metabolic processes. The pathway also supplies important precursor metabolites including 2-oxoglutarate. At the end of the cycle the remaining four-carbon part is transformed back to oxaloacetate. According to the genome sequence data, many organisms seem to lack genes for the full cycle, but contain genes for specific segments.

[Citrate cycle (TCA cycle, Krebs cycle) (module M00009, complete in this genome)]
Step 1: Acetyl-CoA + Oxaloacetate <=> Citrate. Citrate + CoA <=> Acetyl-CoA + H2O + Oxaloacetate (R00351, EC 2.3.3.1, 2.3.3.5). Catalysed by citrate synthase: K788_0001960, K788_0003040, K788_0005914, K788_0002072; 2-methylcitrate synthase: K788_0000946, K788_0005067.
Step 2: Citrate <=> Isocitrate. Citrate <=> cis-Aconitate + H2O (R01325, EC 4.2.1.3). Catalysed by aconitate hydratase: K788_0000943; aconitate hydratase 2 / 2-methylisocitrate dehydratase: K788_0006079. Then: Isocitrate <=> cis-Aconitate + H2O (R01900, EC 4.2.1.3). Catalysed by aconitate hydratase: K788_0000943; aconitate hydratase 2 / 2-methylisocitrate dehydratase: K788_0006079. Alternatively: Citrate <=> Isocitrate (R01324, EC 4.2.1.3). Catalysed by aconitate hydratase: K788_0000943; aconitate hydratase 2 / 2-methylisocitrate dehydratase: K788_0006079.
Step 3: Isocitrate => 2-Oxoglutarate. Isocitrate + NADP+ <=> Oxalosuccinate + NADPH + H+ (R01899, EC 1.1.1.42). Catalysed by isocitrate dehydrogenase: K788_0003188, K788_0005896. Then: Oxalosuccinate <=> 2-Oxoglutarate + CO2 (R00268, EC 1.1.1.42). Catalysed by isocitrate dehydrogenase: K788_0003188, K788_0005896. Alternatively: Isocitrate + NADP+ <=> 2-Oxoglutarate + CO2 + NADPH + H+ (R00267, EC 1.1.1.42). Catalysed by isocitrate dehydrogenase: K788_0003188, K788_0005896.
Step 4: 2-Oxoglutarate + Enzyme N6-(lipoyl)lysine => [Dihydrolipoyllysine-residue succinyltransferase] S-succinyldihydrolipoyllysine. 2-Oxoglutarate + Thiamin diphosphate <=> 3-Carboxy-1-hydroxypropyl-ThPP + CO2 (R00621, EC 1.2.4.2). Catalysed by 2-oxoglutarate dehydrogenase E1 component: K788_0002415, K788_0005998. Then: 3-Carboxy-1-hydroxypropyl-ThPP + Enzyme N6-(lipoyl)lysine <=> [Dihydrolipoyllysine-residue succinyltransferase] S-succinyldihydrolipoyllysine + Thiamin diphosphate (R03316, EC 1.2.4.2). Catalysed by 2-oxoglutarate dehydrogenase E1 component: K788_0002415, K788_0005998. Alternatively: 2-Oxoglutarate + Enzyme N6-(lipoyl)lysine <=> [Dihydrolipoyllysine-residue succinyltransferase] S-succinyldihydrolipoyllysine + CO2 (R01700, EC 1.2.4.2). Catalysed by 2-oxoglutarate dehydrogenase E1 component: K788_0002415, K788_0005998.
Step 5: [Dihydrolipoyllysine-residue succinyltransferase] S-succinyldihydrolipoyllysine <=> Succinyl-CoA + Enzyme N6-(dihydrolipoyl)lysine. Succinyl-CoA + Enzyme N6-(dihydrolipoyl)lysine <=> CoA + [Dihydrolipoyllysine-residue succinyltransferase] S-succinyldihydrolipoyllysine (R02570, EC 2.3.1.61). Catalysed by 2-oxoglutarate dehydrogenase E2 component (dihydrolipoamide succinyltransferase): K788_0002416.
Step 6: Enzyme N6-(dihydrolipoyl)lysine <=> Enzyme N6-(lipoyl)lysine. Enzyme N6-(dihydrolipoyl)lysine + NAD+ <=> Enzyme N6-(lipoyl)lysine + NADH + H+ (R07618, EC 1.8.1.4). Catalysed by dihydrolipoyl dehydrogenase: K788_0002417, K788_0007470, K788_0002812.
Step 7: Succinyl-CoA <=> Succinate. ATP + Succinate + CoA <=> ADP + Orthophosphate + Succinyl-CoA (R00405, EC 6.2.1.5). Catalysed by succinyl-CoA synthetase alpha subunit: K788_0005302, K788_0006747; succinyl-CoA synthetase beta subunit: K788_0005303, K788_0006748. Alternatively: Succinyl-CoA + Acetate <=> Acetyl-CoA + Succinate (R10343, EC 2.8.3.18). Catalysed by succinyl-CoA:acetate CoA-transferase: K788_0008530.
Step 8: Succinate <=> Fumarate. Quinone + Succinate <=> Hydroquinone + Fumarate (R02164, EC 1.3.5.1). Catalysed by succinate dehydrogenase flavoprotein subunit: K788_0000953, K788_0002052; succinate dehydrogenase iron-sulfur subunit: K788_0000954, K788_0002053; succinate dehydrogenase cytochrome b subunit: K788_0000951, K788_0002050; succinate dehydrogenase membrane anchor subunit: K788_0000952, K788_0002051.
Step 9: Fumarate <=> (S)-Malate. (S)-Malate <=> Fumarate + H2O (R01082, EC 4.2.1.2). Catalysed by fumarate hydratase, class I: K788_0002226; fumarate hydratase, class II: K788_0003436, K788_0001358.
Step 10: (S)-Malate <=> Oxaloacetate. (S)-Malate + NAD+ <=> Oxaloacetate + NADH + H+ (R00342, EC 1.1.1.37). Catalysed by malate dehydrogenase: K788_0000949.

[Pyruvate oxidation, pyruvate => acetyl-CoA (module M00307, complete in this genome)]
Step 1: Pyruvate + Thiamin diphosphate => 2-(alpha-Hydroxyethyl)thiamine diphosphate. Pyruvate + Thiamin diphosphate <=> 2-(alpha-Hydroxyethyl)thiamine diphosphate + CO2 (R00014, EC 1.2.4.1). Catalysed by pyruvate dehydrogenase E1 component: K788_0002256, K788_0007468.
Step 2: 2-(alpha-Hydroxyethyl)thiamine diphosphate + Enzyme N6-(lipoyl)lysine <=> [Dihydrolipoyllysine-residue acetyltransferase] S-acetyldihydrolipoyllysine + Thiamin diphosphate (R03270, EC 1.2.4.1). Catalysed by pyruvate dehydrogenase E1 component: K788_0002256, K788_0007468.
Step 3: [Dihydrolipoyllysine-residue acetyltransferase] S-acetyldihydrolipoyllysine <=> Acetyl-CoA + Enzyme N6-(dihydrolipoyl)lysine. Acetyl-CoA + Enzyme N6-(dihydrolipoyl)lysine <=> CoA + [Dihydrolipoyllysine-residue acetyltransferase] S-acetyldihydrolipoyllysine (R02569, EC 2.3.1.12). Catalysed by pyruvate dehydrogenase E2 component (dihydrolipoyllysine-residue acetyltransferase): K788_0000006, K788_0007469.
* Alternative to steps 1-3: Pyruvate => Acetyl-CoA. Pyruvate + CoA + NAD+ <=> Acetyl-CoA + CO2 + NADH + H+ (R00209, EC 1.2.1.104). Catalysed by pyruvate dehydrogenase E1 component: K788_0002256, K788_0007468; dihydrolipoyl dehydrogenase: K788_0002417, K788_0007470, K788_0002812; pyruvate dehydrogenase E2 component (dihydrolipoyllysine-residue acetyltransferase): K788_0000006, K788_0007469.
Step 4: Enzyme N6-(dihydrolipoyl)lysine <=> Enzyme N6-(lipoyl)lysine. Reaction R07618 (K788_0002417, K788_0007470, K788_0002812), as in step 6 of module M00009.

[Further reactions]
* Oxaloacetate => Phosphoenolpyruvate. GTP + Oxaloacetate <=> GDP + Phosphoenolpyruvate + CO2 (R00431, EC 4.1.1.32). Catalysed by phosphoenolpyruvate carboxykinase (GTP): K788_0003515.
* Oxaloacetate => Phosphoenolpyruvate. ITP + Oxaloacetate <=> IDP + Phosphoenolpyruvate + CO2 (R00726, EC 4.1.1.32). Catalysed by phosphoenolpyruvate carboxykinase (GTP): K788_0003515.

[Compounds on the reference map, across all species]
Pyruvate; Acetyl-CoA; 2-Oxoglutarate; Oxaloacetate; Succinate; Thiamin diphosphate; Phosphoenolpyruvate; Succinyl-CoA; Fumarate; (S)-Malate; Citrate; Isocitrate; cis-Aconitate; 2-(alpha-Hydroxyethyl)thiamine diphosphate; Oxalosuccinate; 3-Carboxy-1-hydroxypropyl-ThPP; Enzyme N6-(lipoyl)lysine; Enzyme N6-(dihydrolipoyl)lysine; [Dihydrolipoyllysine-residue succinyltransferase] S-succinyldihydrolipoyllysine; [Dihydrolipoyllysine-residue acetyltransferase] S-acetyldihydrolipoyllysine

[Modules complete in this genome]
* Citrate cycle, first carbon oxidation, oxaloacetate => 2-oxoglutarate (M00010)
* Citrate cycle, second carbon oxidation, 2-oxoglutarate => oxaloacetate (M00011)
* Gluconeogenesis, oxaloacetate => fructose-6P (M00003)
* Citrate cycle (TCA cycle, Krebs cycle) (M00009)
* Pyruvate oxidation, pyruvate => acetyl-CoA (M00307)
* Methylcitrate cycle (M00982)

[Related pathways]
* Glycolysis / Gluconeogenesis; Ascorbate and aldarate metabolism; Fatty acid biosynthesis; Fatty acid degradation; Oxidative phosphorylation; Arginine biosynthesis; Alanine, aspartate and glutamate metabolism; Valine, leucine and isoleucine degradation; Tyrosine metabolism; D-Amino acid metabolism; Glyoxylate and dicarboxylate metabolism
